Pathway: C5-Branched dibasic acid metabolism - Comamonas piscis
KEGG pathway cpis00660
Organism: Comamonas piscis (Prokaryotes > Bacteria > Betaproteobacteria > Comamonas)
Derived from the reference map by orthology, which does not show that the pathway is active here.
Only part of this genome's gene assignments is listed here.
Class: Metabolism > Carbohydrate metabolism

Isoleucine biosynthesis, pyruvate => 2-oxobutanoate (module M00535, partly present)
Step 1: Pyruvate => (R)-2-Methylmalate. Reaction R07399.
Step 2: (R)-2-Methylmalate <=> 2-Methylmaleate. (R)-2-Methylmalate <=> 2-Methylmaleate + H2O (R03896, EC 4.2.1.35). Catalysed by 3-isopropylmalate/(R)-2-methylmalate dehydratase large subunit: leuC (HS961_07810), leuC (HS961_18355); 3-isopropylmalate/(R)-2-methylmalate dehydratase small subunit: leuD (HS961_07800), leuD (HS961_18360).
Step 3: 2-Methylmaleate <=> D-erythro-3-Methylmalate. 2-Methylmaleate + H2O <=> D-erythro-3-Methylmalate (R03898, EC 4.2.1.35). Catalysed by 3-isopropylmalate/(R)-2-methylmalate dehydratase large subunit: leuC; 3-isopropylmalate/(R)-2-methylmalate dehydratase small subunit: leuD.
Step 4: D-erythro-3-Methylmalate <=> 2-Oxobutanoate. 2-Oxobutanoate + CO2 + NADH + H+ <=> D-erythro-3-Methylmalate + NAD+ (R00994, EC 1.1.1.85). Catalysed by 3-isopropylmalate dehydrogenase: leuB (HS961_07795).

Further reactions
- Pyruvate => Parapyruvate. Parapyruvate <=> 2 Pyruvate (R00008, EC 4.1.3.17). Catalysed by 4-hydroxy-4-methyl-2-oxoglutarate aldolase: HS961_17065.
- Pyruvate => (S)-2-Acetolactate. (S)-2-Acetolactate + CO2 <=> 2 Pyruvate (R00226, EC 2.2.1.6). Catalysed by acetolactate synthase I/III small subunit: ilvN (HS961_09930).
- Itaconate <=> Itaconyl-CoA. ATP + Itaconate + CoA <=> ADP + Orthophosphate + Itaconyl-CoA (R02404, EC 6.2.1.5). Catalysed by succinyl-CoA synthetase alpha subunit: sucD (HS961_03700); succinyl-CoA synthetase beta subunit: sucC (HS961_03695).
